Pyrimidine salvage in Oceanidesulfovibrio marinus CS1

Genome GCF_013085545.1 (Thermodesulfobacteriota); 6 of 11 orthologous groups present.

- Cdd, Cytidine deaminase (COG0295; EC 3.5.4.5): E8L03_RS06920 (WP_144306116.1, 391 aa)
- SsnA, Cytosine deaminase (COG0402; EC 3.5.4.1): E8L03_RS03540 (WP_171266591.1, 456 aa), E8L03_RS03545 (WP_171266592.1, 444 aa), E8L03_RS05160 (WP_171266749.1, 442 aa)
- Upp, Uracil phosphoribosyltransferase (COG0035; EC 2.4.2.9): E8L03_RS02075 (WP_144305509.1, 207 aa)
- PyrR, Uracil phosphoribosyltransferase (COG2065; EC 2.4.2.9): E8L03_RS04180 (WP_144234615.1, 177 aa)
- Udk, Uridine kinase (COG0572; EC 2.7.1.48): E8L03_RS15740 (WP_171267864.1, 692 aa)
- NrdA, Ribonucleotide reductase alpha subunit (COG0209; EC 1.17.4.1): E8L03_RS14475 (WP_171268500.1, 753 aa)
Not found in this genome: DeoA (COG0213), NrdB (COG0208), Tdk (COG1435), Udp (COG2820), URH1 (COG1957)
